EMBL GEMs Tetrasphaera japonica T1 X7: Phenylalanine metabolism
Organism: Tetrasphaera japonica T1 X7
3 reactions and 6 genes.
The model file names no subsystems; reactions are grouped by the subsystem or pathway that their identifiers have in BiGG, VMH, KEGG or MetaCyc, so a group may be only a fragment of its pathway.

reaction | equation | compartment | EC | gene rule | PMID
PHACOAOR: Phenylacetyl-CoA oxygenase/reductase | H2 + O2 + Phenylacetyl-CoA -> 1,2-Dihydroxy-1,2-dihydrophenylacetyl-CoA | cytosol | - | WP_048552862.1 and WP_048552863.1 and WP_048552864.1 and WP_048552866.1 and WP_083454617.1 | -
PHYCBOXL: L-Phenylalanine carboxy-lyase | H+ + L-Phenylalanine -> CO2 + Phenethylamine | cytosol | 4.1.1.53 | WP_048554649.1 | -
PEAMNO: Phenethylamine oxidase | H2O + O2 + Phenethylamine -> Hydrogen peroxide + Ammonium + Phenylacetaldehyde | cytosol | 1.4.3.6 | - | -

Genes: WP_048552862.1, WP_048552863.1, WP_048552864.1, WP_048552866.1, WP_083454617.1, WP_048554649.1